A KEGG organism pathway
Organism: Rugositalea oryzae (Prokaryotes > Bacteria > Alphaproteobacteria > Rugositalea)
Genes are placed on KEGG's reference pathway by orthology. The organism may not use every step.

Reaction sequence 1:
1) beta-D-Glucose 6-phosphate => D-Glucono-1,5-lactone 6-phosphate. beta-D-Glucose 6-phosphate + NADP+ <=> D-Glucono-1,5-lactone 6-phosphate + NADPH + H+ (R02736, EC 1.1.1.363, 1.1.1.49). Catalysed by glucose-6-phosphate 1-dehydrogenase: RHPLAN_25750. Alternatively: beta-D-Glucose 6-phosphate + NAD+ <=> D-Glucono-1,5-lactone 6-phosphate + NADH + H+ (R10907, EC 1.1.1.363). Catalysed by glucose-6-phosphate 1-dehydrogenase: RHPLAN_25750.
2) D-Glucono-1,5-lactone 6-phosphate => 6-Phospho-D-gluconate. D-Glucono-1,5-lactone 6-phosphate + H2O <=> 6-Phospho-D-gluconate (R02035, EC 3.1.1.31). Catalysed by 6-phosphogluconolactonase: RHPLAN_25770; 6-phosphogluconolactonase: RHPLAN_32250, RHPLAN_62610.
3) 6-Phospho-D-gluconate => D-Ribulose 5-phosphate. 6-Phospho-D-gluconate + NADP+ <=> D-Ribulose 5-phosphate + CO2 + NADPH + H+ (R01528, EC 1.1.1.44). Catalysed by 6-phosphogluconate dehydrogenase: RHPLAN_25740. Alternatively: 6-Phospho-D-gluconate + NAD+ <=> D-Ribulose 5-phosphate + CO2 + NADH + H+ (R10221, EC 1.1.1.343). Catalysed by 6-phosphogluconate dehydrogenase: RHPLAN_25740.
4) D-Ribulose 5-phosphate <=> D-Xylulose 5-phosphate (R01529, EC 5.1.3.1). Catalysed by ribulose-phosphate 3-epimerase: RHPLAN_32310.
5) From the product of step 3: D-Ribulose 5-phosphate <=> D-Ribose 5-phosphate. D-Ribose 5-phosphate <=> D-Ribulose 5-phosphate (R01056, EC 5.3.1.6). Catalysed by ribose 5-phosphate isomerase A: RHPLAN_31660.
6) D-Ribose 5-phosphate + D-Xylulose 5-phosphate <=> Sedoheptulose 7-phosphate + D-Glyceraldehyde 3-phosphate. Sedoheptulose 7-phosphate + D-Glyceraldehyde 3-phosphate <=> D-Ribose 5-phosphate + D-Xylulose 5-phosphate (R01641, EC 2.2.1.1). Catalysed by transketolase: RHPLAN_18430, RHPLAN_25720.
7) Sedoheptulose 7-phosphate + D-Glyceraldehyde 3-phosphate <=> D-Erythrose 4-phosphate + D-Fructose 6-phosphate (R08575, EC 2.2.1.2). Catalysed by transaldolase / glucose-6-phosphate isomerase: RHPLAN_25730.
8) D-Erythrose 4-phosphate + D-Xylulose 5-phosphate <=> D-Fructose 6-phosphate + D-Glyceraldehyde 3-phosphate. D-Fructose 6-phosphate + D-Glyceraldehyde 3-phosphate <=> D-Erythrose 4-phosphate + D-Xylulose 5-phosphate (R01067, EC 2.2.1.1). Catalysed by transketolase: RHPLAN_18430, RHPLAN_25720.
9) D-Fructose 6-phosphate <=> alpha-D-Glucose 6-phosphate. alpha-D-Glucose 6-phosphate <=> D-Fructose 6-phosphate (R13199, EC 5.3.1.9). Catalysed by glucose-6-phosphate isomerase: RHPLAN_15520; transaldolase / glucose-6-phosphate isomerase: RHPLAN_25730.
10) alpha-D-Glucose 6-phosphate <=> beta-D-Glucose 6-phosphate (R02739, EC 5.3.1.9). Catalysed by glucose-6-phosphate isomerase: RHPLAN_15520; transaldolase / glucose-6-phosphate isomerase: RHPLAN_25730.

Further reactions:
- D-Fructose 1,6-bisphosphate <=> D-Glyceraldehyde 3-phosphate. D-Fructose 1,6-bisphosphate <=> Glycerone phosphate + D-Glyceraldehyde 3-phosphate (R01068, EC 4.1.2.13). Catalysed by fructose-bisphosphate aldolase, class I: RHPLAN_18400.
- 2-Dehydro-3-deoxy-6-phospho-D-gluconate <=> D-Glyceraldehyde 3-phosphate + Pyruvate (R05605, EC 4.1.2.14). Catalysed by 2-dehydro-3-deoxyphosphogluconate aldolase / (4S)-4-hydroxy-2-oxoglutarate aldolase: RHPLAN_13450.
- D-Ribose 5-phosphate <=> 5-Phospho-alpha-D-ribose 1-diphosphate. ATP + D-Ribose 5-phosphate <=> AMP + 5-Phospho-alpha-D-ribose 1-diphosphate (R01049, EC 2.7.6.1). Catalysed by ribose-phosphate pyrophosphokinase: RHPLAN_00480, RHPLAN_14840.
- 2-Dehydro-3-deoxy-D-gluconate => 2-Dehydro-3-deoxy-6-phospho-D-gluconate. ATP + 2-Dehydro-3-deoxy-D-gluconate <=> ADP + 2-Dehydro-3-deoxy-6-phospho-D-gluconate (R01541, EC 2.7.1.45). Catalysed by 2-dehydro-3-deoxygluconokinase: RHPLAN_13560.
- D-Fructose 1,6-bisphosphate => D-Fructose 6-phosphate. D-Fructose 1,6-bisphosphate + H2O <=> D-Fructose 6-phosphate + Orthophosphate (R00762, EC 3.1.3.11). Catalysed by fructose-1,6-bisphosphatase II / sedoheptulose-1,7-bisphosphatase: RHPLAN_33040.
- alpha-D-Glucose 6-phosphate <=> beta-D-Fructose 6-phosphate (R02740, EC 5.3.1.9). Catalysed by glucose-6-phosphate isomerase: RHPLAN_15520; transaldolase / glucose-6-phosphate isomerase: RHPLAN_25730.
- D-Gluconic acid => 2-Keto-D-gluconic acid. D-Gluconic acid + FAD <=> 2-Keto-D-gluconic acid + FADH2 (R01741, EC 1.1.99.3). Catalysed by gluconate 2-dehydrogenase alpha chain: RHPLAN_06490, RHPLAN_10120, RHPLAN_19840, RHPLAN_27940, RHPLAN_39340; gluconate 2-dehydrogenase gamma chain: RHPLAN_06500, RHPLAN_10110, RHPLAN_19850, RHPLAN_27950, RHPLAN_39330.
- D-Glycerate => 2-Phospho-D-glycerate. D-Glycerate + ATP <=> 2-Phospho-D-glycerate + ADP (R08572, EC 2.7.1.165). Catalysed by glycerate 2-kinase: RHPLAN_17610.
- D-Glucono-1,5-lactone => D-Gluconic acid. D-Glucono-1,5-lactone + H2O <=> D-Gluconic acid (R01519, EC 3.1.1.17). Catalysed by gluconolactonase: RHPLAN_06690, RHPLAN_06700, RHPLAN_25030.
- alpha-D-Ribose 1-phosphate <=> D-Ribose 5-phosphate (R01057, EC 5.4.2.2). Catalysed by phosphomannomutase / phosphoglucomutase: RHPLAN_67310.

Name of this pathway: Pentose phosphate pathway - Rugositalea oryzae
KEGG pathway rhz00030
Class: Metabolism > Carbohydrate metabolism

The pentose phosphate pathway is a process of glucose turnover that produces NADPH as reducing equivalents and pentoses as essential parts of nucleotides. There are two different phases in the pathway. One is irreversible oxidative phase in which glucose-6P is converted to ribulose-5P by oxidative decarboxylation, and NADPH is generated. The other is reversible non-oxidative phase in which phosphorylated sugars are interconverted to generate xylulose-5P, ribulose-5P, and ribose-5P. Phosphoribosyl pyrophosphate (PRPP) formed from ribose-5P is an activated compound used in the biosynthesis of histidine and purine/pyrimidine nucleotides. This pathway map also shows the Entner-Doudoroff pathway where 6-P-gluconate is dehydrated and then cleaved into pyruvate and glyceraldehyde-3P.

Modules complete in this genome:
- Pentose phosphate pathway (Pentose phosphate cycle) (M00004)
- PRPP biosynthesis, ribose-5P => PRPP (M00005)
- Pentose phosphate pathway, oxidative phase, glucose-6P => ribulose-5P (M00006)
- Pentose phosphate pathway, non-oxidative phase, fructose-6P => ribose-5P (M00007)
